UMP biosynthesis via de novo pathway in Pedobacter polaris

Class: Pyrimidine metabolism. Proteins placed by automatic annotation (unreviewed entries).

Sub-pathway: (S)-dihydroorotate from bicarbonate
Step 1 of 3: carbamoyl-phosphate synthase (glutamine-hydrolyzing) (EC 6.3.5.5); glutaminase (EC 3.5.1.2). Genes: carA (FA048_17500, A0A4U1CGB8)
  hydrogencarbonate + L-glutamine + 2 ATP + H2O = carbamoyl phosphate + L-glutamate + 2 ADP + phosphate + 2 H(+) [RHEA:18633]
  L-glutamine + H2O = L-glutamate + NH4(+) [RHEA:15889]
Step 2 of 3: aspartate carbamoyltransferase (EC 2.1.3.2). Genes: pyrB (FA048_19195, A0A4U1CIM2)
  carbamoyl phosphate + L-aspartate = N-carbamoyl-L-aspartate + phosphate + H(+) [RHEA:20013]

Sub-pathway: orotate from (S)-dihydroorotate (quinone route)
Step 1 of 1: dihydroorotate dehydrogenase (quinone) (EC 1.3.5.2). Genes: pyrD (FA048_11895, A0A4U1CSW3)
  (S)-dihydroorotate + a quinone = orotate + a quinol [RHEA:30187]

Sub-pathway: UMP from orotate
Step 1 of 2: orotate phosphoribosyltransferase (EC 2.4.2.10). Genes: pyrE (FA048_11210, A0A4V6WN80)
  orotidine 5'-phosphate + diphosphate = orotate + 5-phospho-alpha-D-ribose 1-diphosphate [RHEA:10380]
Step 2 of 2: orotidine-5'-phosphate decarboxylase (EC 4.1.1.23). Genes: pyrF (FA048_15025, A0A4U1CMI4)
  orotidine 5'-phosphate + H(+) = UMP + CO2 [RHEA:11596]
